Glycine biosynthesis in Parathermosynechococcus lividus PCC 6715

Class: Amino-acid biosynthesis. Proteins placed by automatic annotation (unreviewed entries).

Sub-pathway: glycine from L-serine
Step 1 of 1: glycine hydroxymethyltransferase (EC 2.1.2.1). Genes: glyA (BRW62_04845, A0A2D2Q101)
  (6R)-5,10-methylene-5,6,7,8-tetrahydrofolate + glycine + H2O = (6S)-5,6,7,8-tetrahydrofolate + L-serine [RHEA:15481]
